CDP-diacylglycerol biosynthesis in Dentipellis fragilis

Class: Phospholipid metabolism. Proteins placed by automatic annotation (unreviewed entries).

Sub-pathway: CDP-diacylglycerol from sn-glycerol 3-phosphate
Step 3 of 3: phosphatidate cytidylyltransferase (EC 2.7.7.41). Genes: EVG20_g782 (A0A4Y9ZCB0)
  a 1,2-diacyl-sn-glycero-3-phosphate + CTP + H(+) = a CDP-1,2-diacyl-sn-glycerol + diphosphate [RHEA:16229]

Not placed at a step:
Other members. Genes: EVG20_g5426 (A0A4Y9YVG9)
